Pathway: Arginine biosynthesis - Salegentibacter sp. T436
KEGG pathway salt00220
Organism: Salegentibacter sp. T436 (Prokaryotes > Bacteria > Bacteroidota > Salegentibacter)
Genes are placed on KEGG's reference pathway by orthology. The organism may not use every step.
Only part of this genome's gene assignments is listed here.
Class: Metabolism > Amino acid metabolism

Arginine biosynthesis, glutamate => acetylcitrulline => arginine (module M00845, partly present):
1) L-Glutamate => N-Acetyl-L-glutamate. Reaction R00259.
2) N-Acetyl-L-glutamate => N-Acetyl-L-glutamate 5-phosphate. ATP + N-Acetyl-L-glutamate <=> ADP + N-Acetyl-L-glutamate 5-phosphate (R02649, EC 2.7.2.8). Catalysed by acetylglutamate kinase: AO058_10295.
3) N-Acetyl-L-glutamate 5-phosphate => N-Acetyl-L-glutamate 5-semialdehyde. N-Acetyl-L-glutamate 5-semialdehyde + Orthophosphate + NADP+ <=> N-Acetyl-L-glutamate 5-phosphate + NADPH + H+ (R03443, EC 1.2.1.38). Catalysed by N-acetyl-gamma-glutamyl-phosphate reductase: AO058_10275.
4) N-Acetyl-L-glutamate 5-semialdehyde => N-Acetylornithine. N-Acetylornithine + 2-Oxoglutarate <=> N-Acetyl-L-glutamate 5-semialdehyde + L-Glutamate (R02283, EC 2.6.1.11). Catalysed by acetylornithine/N-succinyldiaminopimelate aminotransferase: AO058_10285, AO058_16160.
5) N-Acetylornithine + Carbamoyl phosphate => N-Acetyl-L-citrulline. Reaction R07245.
6) N-Acetyl-L-citrulline => L-Citrulline. N-Acetyl-L-citrulline + H2O <=> Acetate + L-Citrulline (R09107, EC 3.5.1.16). Catalysed by acetylornithine deacetylase: AO058_10300.
7) L-Citrulline + L-Aspartate => N-(L-Arginino)succinate. ATP + L-Citrulline + L-Aspartate <=> AMP + Diphosphate + N-(L-Arginino)succinate (R01954, EC 6.3.4.5). Catalysed by argininosuccinate synthase: AO058_10270.
8) N-(L-Arginino)succinate => L-Arginine + Fumarate. N-(L-Arginino)succinate <=> Fumarate + L-Arginine (R01086, EC 4.3.2.1). Catalysed by argininosuccinate lyase: AO058_10305.

Ornithine-ammonia cycle (module M00978, partly present):
1) Ammonia => L-Glutamine. ATP + L-Glutamate + Ammonia <=> ADP + Orthophosphate + L-Glutamine (R00253, EC 6.3.1.2). Catalysed by glutamine synthetase: AO058_08925.
2) L-Glutamine => Carbamoyl phosphate. 2 ATP + L-Glutamine + HCO3- + H2O <=> 2 ADP + Orthophosphate + L-Glutamate + Carbamoyl phosphate (R00575, EC 6.3.5.5). Catalysed by carbamoyl-phosphate synthase large subunit: AO058_14040; carbamoyl-phosphate synthase small subunit: AO058_01630.
3) Carbamoyl phosphate => L-Citrulline. Reaction R01398.
4) L-Citrulline => N-(L-Arginino)succinate. Reaction R01954 (AO058_10270), as in step 7 of module M00845.
5) N-(L-Arginino)succinate => L-Arginine. Reaction R01086 (AO058_10305), as in step 8 of module M00845.
6) L-Arginine => CO2 + Ammonia. Reaction R13308.

Further reactions:
  N-Acetylornithine => L-Ornithine. N-Acetylornithine + H2O <=> Acetate + L-Ornithine (R00669, EC 3.5.1.16). Catalysed by acetylornithine deacetylase: AO058_10300.
  L-Glutamate <=> Ammonia. L-Glutamate + NAD+ + H2O <=> 2-Oxoglutarate + Ammonia + NADH + H+ (R00243, EC 1.4.1.3). Catalysed by glutamate dehydrogenase (NAD(P)+): AO058_08550.
  L-Glutamate <=> Ammonia. L-Glutamate + NADP+ + H2O <=> 2-Oxoglutarate + Ammonia + NADPH + H+ (R00248, EC 1.4.1.3, 1.4.1.4). Catalysed by glutamate dehydrogenase (NAD(P)+): AO058_08550; glutamate dehydrogenase (NADP+): AO058_03290.
  L-Glutamine => Ammonia. L-Glutamine + H2O <=> L-Glutamate + Ammonia (R00256, EC 3.5.1.2, 6.3.5.5). Catalysed by glutaminase: AO058_09265; carbamoyl-phosphate synthase large subunit: AO058_14040; carbamoyl-phosphate synthase small subunit: AO058_01630.
  2-Oxoglutarate => L-Glutamate. L-Aspartate + 2-Oxoglutarate <=> Oxaloacetate + L-Glutamate (R00355, EC 2.6.1.1). Catalysed by aspartate aminotransferase: AO058_00120, AO058_09435.
